MapMan bin: protein > synthesis > ribosomal protein > unknown > large subunit > L19
Species: Chlamydomonas reinhardtii
Database: MapMan bin assignment (MapMan 3, JGI v5.5)
Identifier: 29.2.1.99.2.19
Parent bin: protein > synthesis > ribosomal protein > unknown > large subunit

Genes assigned to this bin (1):
- CHLRE_07g322500v5 (uncharacterized protein)
